Purine synthesis in Providencia burhodogranariea DSM 19968
Subsystem of AGORA2 Providencia burhodogranariea DSM 19968, a genome-scale metabolic model of Providencia burhodogranariea DSM 19968, version 2.01. It holds 13 reactions and 13 genes.
Reactions are grouped by the subsystem they have in other AGORA2 strains.

- N6-(1,2-Dicarboxyethyl)-AMP ⇌ AMP + Fumarate in the cytoplasm. adenylsuccinate lyase (EC 4.3.2.2), encoded by OOA_RS04065 or OOA_RS01045. Rhea 16856; KEGG R01083; MetaNetX MNXR95493.
- (S)-2-[5-Amino-1-(5-phospho-D-ribosyl)imidazole-4-carboxamido]succinate ⇌ 5-Amino-1-(5-Phospho-D-ribosyl)imidazole-4-carboxamide + Fumarate in the cytoplasm. adenylosuccinate lyase (EC 4.3.2.2), encoded by OOA_RS04065 or OOA_RS01045. MetaNetX MNXR95494.
- 10-Formyltetrahydrofolate + 5-Amino-1-(5-Phospho-D-ribosyl)imidazole-4-carboxamide ⇌ 5-Formamido-1-(5-phospho-D-ribosyl)imidazole-4-carboxamide + 5,6,7,8-Tetrahydrofolate in the cytoplasm. Phosphoribosylaminoimidazolecarboxamide Formyltransferase (EC 2.1.2.3), encoded by OOA_RS14060 and OOA_RS14060. Rhea 22195; KEGG R04560; MetaNetX MNXR95639.
- Water + IMP ⇌ 5-Formamido-1-(5-phospho-D-ribosyl)imidazole-4-carboxamide in the cytoplasm. IMP Cyclohydrolase (EC 2.1.2.3, 3.5.4.10), encoded by OOA_RS14060 and OOA_RS14060. Rhea 18448; KEGG R01127; MetaNetX MNXR100783.
- L-glutamine + Water + 5-Phospho-alpha-D-ribose 1-diphosphate → L-glutamate + Diphosphate + 5-Phospho-beta-D-ribosylamine in the cytoplasm. Glutamine Phosphoribosyldiphosphate Amidotransferase (EC 2.4.2.14), encoded by OOA_RS03260. Rhea 14908; KEGG R01072; MetaNetX MNXR100287.
- ATP + Glycine + 5-Phospho-beta-D-ribosylamine → ADP + N1-(5-Phospho-D-ribosyl)glycinamide + proton + hydrogenphosphate in the cytoplasm. phosphoribosylglycinamide synthetase (EC 6.3.4.13), encoded by OOA_RS14065. MetaNetX MNXR69784.
- 10-Formyltetrahydrofolate + N1-(5-Phospho-D-ribosyl)glycinamide → N2-Formyl-N1-(5-phospho-D-ribosyl)glycinamide + proton + 5,6,7,8-Tetrahydrofolate in the cytoplasm. phosphoribosylglycinamide formyltransferase, irreversible (EC 2.1.2.2), encoded by OOA_RS04340. MetaNetX MNXR2551.
- ATP + N2-Formyl-N1-(5-phospho-D-ribosyl)glycinamide + L-glutamine + Water → ADP + 2-(Formamido)-N1-(5-phospho-D-ribosyl)acetamidine + L-glutamate + proton + hydrogenphosphate in the cytoplasm. Phosphoribosylformylglycinamidine Synthase (EC 6.3.5.3), encoded by OOA_RS02280 and OOA_RS02280 and unknown gene. MetaNetX MNXR103165.
- ATP + 2-(Formamido)-N1-(5-phospho-D-ribosyl)acetamidine → ADP + 5-amino-1-(5-phospho-D-ribosyl)imidazole + 2 proton + hydrogenphosphate in the cytoplasm. phosphoribosylaminoimidazole synthase (EC 6.3.3.1), encoded by OOA_RS04345. MetaNetX MNXR103157.
- 5-amino-1-(5-phospho-D-ribosyl)imidazole + ATP + Bicarbonate → 5-amino-1-(5-phospho-D-ribosyl)imidazole-4-carboxylate + ADP + proton + hydrogenphosphate in the cytoplasm. Phosphoribosylaminoimidazole carboxylase (EC 4.1.1.21), encoded by OOA_RS00820 and OOA_RS00825. MetaNetX MNXR79878.
- 5-amino-1-(5-phospho-D-ribosyl)imidazole-4-carboxylate + L-aspartate + ATP → (S)-2-[5-Amino-1-(5-phospho-D-ribosyl)imidazole-4-carboxamido]succinate + ADP + proton + hydrogenphosphate in the cytoplasm. phosphoribosylaminoimidazolesuccinocarboxamide synthase (EC 6.3.2.6), encoded by OOA_RS04445. MetaNetX MNXR103158.
- ATP + Formate + N1-(5-Phospho-D-ribosyl)glycinamide → ADP + N2-Formyl-N1-(5-phospho-D-ribosyl)glycinamide + proton + hydrogenphosphate in the cytoplasm. GAR transformylase-T (EC 2.1.2.-), encoded by OOA_RS00370. MetaNetX MNXR2552.
- ATP + Inosine → ADP + proton + IMP in the cytoplasm. Insosine Kinase (EC 2.7.1.73), encoded by OOA_RS00710. Rhea 21143; KEGG R01131; MetaNetX MNXR100845.

Genes: OOA_RS04065, OOA_RS01045, OOA_RS14060, OOA_RS00820, OOA_RS00825, OOA_RS04340, OOA_RS00370, OOA_RS03260, OOA_RS00710, OOA_RS14065, OOA_RS04345, OOA_RS04445, OOA_RS02280